L-lysine biosynthesis via DAP pathway in Gluconobacter morbifer G707

Class: Amino-acid biosynthesis. Proteins placed by automatic annotation (unreviewed entries).

Sub-pathway: (S)-tetrahydrodipicolinate from L-aspartate
Step 1 of 4: aspartate kinase (EC 2.7.2.4). Genes: GMO_12930 (G6XI83)
  L-aspartate + ATP = 4-phospho-L-aspartate + ADP [RHEA:23776]
Step 2 of 4: aspartate-semialdehyde dehydrogenase (EC 1.2.1.11). Genes: asd (GMO_17560, G6XK27)
  L-aspartate 4-semialdehyde + phosphate + NADP(+) = 4-phospho-L-aspartate + NADPH + H(+) [RHEA:24284]
Step 3 of 4: 4-hydroxy-tetrahydrodipicolinate synthase (EC 4.3.3.7). Genes: dapA (GMO_13170, G6XIA7)
  L-aspartate 4-semialdehyde + pyruvate = (2S,4S)-4-hydroxy-2,3,4,5-tetrahydrodipicolinate + H2O + H(+) [RHEA:34171]
Step 4 of 4: 4-hydroxy-tetrahydrodipicolinate reductase (EC 1.17.1.8). Genes: dapB (GMO_17410, G6XK12)
  (S)-2,3,4,5-tetrahydrodipicolinate + NAD(+) + H2O = (2S,4S)-4-hydroxy-2,3,4,5-tetrahydrodipicolinate + NADH + H(+) [RHEA:35323]
  (S)-2,3,4,5-tetrahydrodipicolinate + NADP(+) + H2O = (2S,4S)-4-hydroxy-2,3,4,5-tetrahydrodipicolinate + NADPH + H(+) [RHEA:35331]

Sub-pathway: LL-2,6-diaminopimelate from (S)-tetrahydrodipicolinate (succinylase route)
Step 1 of 3: 2,3,4,5-tetrahydropyridine-2,6-dicarboxylate N-succinyltransferase (EC 2.3.1.117). Genes: dapD (GMO_05410, G6XGC6)
  (S)-2,3,4,5-tetrahydrodipicolinate + succinyl-CoA + H2O = (S)-2-succinylamino-6-oxoheptanedioate + CoA [RHEA:17325]
Step 3 of 3: succinyl-diaminopimelate desuccinylase (EC 3.5.1.18). Genes: dapE (GMO_05420, G6XGC7)
  N-succinyl-(2S,6S)-2,6-diaminopimelate + H2O = (2S,6S)-2,6-diaminopimelate + succinate [RHEA:22608]

Sub-pathway: DL-2,6-diaminopimelate from LL-2,6-diaminopimelate
Step 1 of 1: diaminopimelate epimerase (EC 5.1.1.7). Genes: dapF (GMO_27550, G6XMN7)
  (2S,6S)-2,6-diaminopimelate = meso-2,6-diaminopimelate [RHEA:15393]

Sub-pathway: L-lysine from DL-2,6-diaminopimelate
Step 1 of 1: diaminopimelate decarboxylase (EC 4.1.1.20). Genes: lysA (GMO_06490, G6XGN4)
  meso-2,6-diaminopimelate + H(+) = L-lysine + CO2 [RHEA:15101]
